# RNA processing > RNA 3'-end processing > mRNA polyadenylation > Cleavage and Polyadenylation Specificity Factor (CPSF) complex > component Symplekin/Pta1

Organism: Brassica rapa
Source: MapMan bin assignment (PLAZA 5.0)

Genes assigned to this bin (3):
- BraA02t04689Z
- BraA08t34571Z
- BraA09t39354Z

Identifier: 16.3.1.2.9
Parent bin: RNA processing > RNA 3'-end processing > mRNA polyadenylation > Cleavage and Polyadenylation Specificity Factor (CPSF) complex
